Organism: Miscanthus sinensis
Source: MapMan bin assignment (PLAZA 5.0)

Genes assigned to this bin (2):
- Misin01G505300
- Misin02G495600

MapMan bin: Protein biosynthesis > organelle machinery > plastidial ribosome > large ribosomal subunit proteome > component psRPL11
Identifier: 17.7.2.1.9
Parent bin: Protein biosynthesis > organelle machinery > plastidial ribosome > large ribosomal subunit proteome
